Oxidative phosphorylation - Lactobacillus johnsonii DPC 6026
KEGG pathway ljh00190
Organism: Lactobacillus johnsonii DPC 6026 (Prokaryotes > Bacteria > Bacilli > Lactobacillus)
Projected from a reference pathway through KEGG orthologs, so not all of it need apply to this organism.
Class: Metabolism > Energy metabolism

## Genes
- LJP_1743: cytochrome d ubiquinol oxidase subunit I [K00425; EC 7.1.1.7]
- LJP_1744: cytochrome d ubiquinol oxidase subunit II [K00426; EC 7.1.1.7]
- LJP_1216c: ATP synthase F1 [K02111; EC 7.1.2.2, 7.2.2.1]
- LJP_1214c: ATP synthase beta chain [K02112; EC 7.1.2.2, 7.2.2.1]
- LJP_1215c: ATP synthase gamma chain [K02115]
- LJP_1217c: ATP synthase delta chain [K02113]
- LJP_1213c: ATP synthase epsilon chain [K02114]
- LJP_1220c: ATP synthase A chain [K02108]
- LJP_1218c: ATP synthase B chain [K02109]
- LJP_1219c: ATP synthase C chain [K02110]
- LJP_0761c: P-type proton motive membrane ATPase-like protein [K01535; EC 7.1.2.1]
- LJP_0987c: manganese-dependent inorganic pyrophosphatase [K15986; EC 3.6.1.1]

## Modules complete in this genome
- F-type ATPase, prokaryotes and chloroplasts (M00157)
